Organism: Geoalkalibacter ferrihydriticus DSM 17813. Proteins placed by automatic annotation (unreviewed entries).

Sub-pathway: sn-glycerol 3-phosphate from glycerol
Step 1 of 1: glycerol kinase (EC 2.7.1.30). Genes: glpK (GFER_01655, A0A0C2HRG7)
  glycerol + ATP = sn-glycerol 3-phosphate + ADP + H(+) [RHEA:21644]

Pathway: glycerol degradation via glycerol kinase pathway (polyol metabolism) in Geoalkalibacter ferrihydriticus DSM 17813.
